Fatty acid synthesis in Thalassobius mediterraneus CECT 5383
Subsystem of EMBL GEMs Thalassobius mediterraneus CECT 5383, a genome-scale metabolic model of Thalassobius mediterraneus CECT 5383. It holds 4 reactions and 2 genes.
The model file names no subsystems; reactions are grouped by the subsystem or pathway that their identifiers have in BiGG, VMH, KEGG or MetaCyc, so a group may be only a fragment of its pathway.

1. Fatty acid biosynthesis (n-C20:0) (FASC200ACP)
   3 H+ + Malonyl-[acyl-carrier protein] + 2 NADPH + Octadecanoyl-ACP (n-C18:0ACP) => Acyl carrier protein + CO2 + H2O + 2 NADP+ + Eicosanoyl-ACP (n-C20:0)  (cytosol)

2. B-ketoacyl synthetase (octadecanoate) (KAS13), EC 2.3.1.41
   Acetyl-CoA + 23 H+ + 8 Malonyl-CoA + 16 NADPH => 8 CO2 + 9 CoA + 7 H2O + 16 NADP+ + Octadecanoate (n-C18:0)  (cytosol)
   Genes: WP_058317423.1 and WP_058317765.1

3. B-ketoacyl synthetase (n-C18:1) (KAS17)
   Acetyl-CoA + 22 H+ + 8 Malonyl-CoA + 15 NADPH => 8 CO2 + 9 CoA + 7 H2O + 15 NADP+ + Octadecenoate (n-C18:1)  (cytosol)
   Genes: WP_058317423.1 and WP_058317765.1

4. B-ketoacyl synthetase (n-C16:1) (KAS7)
   Acetyl-CoA + 19 H+ + 7 Malonyl-CoA + 13 NADPH => 7 CO2 + 8 CoA + 6 H2O + Hexadecenoate (n-C16:1) + 13 NADP+  (cytosol)
   Genes: WP_058317423.1 and WP_058317765.1